Heme O biosynthesis in Arcicella aurantiaca

Class: Porphyrin-containing compound metabolism. Proteins placed by automatic annotation (unreviewed entries).

Sub-pathway: heme O from protoheme
Step 1 of 1: heme o synthase (EC 2.5.1.141). Genes: ctaB (LV89_03611, A0A316DUA8)
  heme b + (2E,6E)-farnesyl diphosphate + H2O = Fe(II)-heme o + diphosphate [RHEA:28070]
